Thermococcus piezophilus CDGS
=============================

Carbohydrate-active enzymes of this genome, by CAZy family (locus or protein name [GenBank protein]).
Taxonomy ID: 1712654
Lineage: cellular organisms; Archaea; Methanobacteriati; Methanobacteriota; Thermococci; Thermococcales; Thermococcaceae; Thermococcus
Glycoside Hydrolases (GH) in 4 proteins; GlycosylTransferases (GT) in 18 proteins; Carbohydrate-Binding Modules (CBM) in 1 proteins

GH13
  A7C91_03825 (fragment) [ANF22396.1]
GH57
  A7C91_07250 (fragment) [ANF22990.1]
  A7C91_07245 (fragment) [ANF22989.1]
GH166
  A7C91_09355 [ANF23354.1]
GT1
  A7C91_05185 [ANF22630.1]
GT2
  A7C91_05640 [ANF23598.1]
  A7C91_02525 [ANF22184.1]
  A7C91_09735 (fragment) [ANF23411.1]
  A7C91_03580 [ANF22357.1]
  A7C91_05195 [ANF22632.1]
  A7C91_09115 [ANF23312.1]
  A7C91_05170 [ANF22627.1]
GT4
  A7C91_05190 [ANF22631.1]
  A7C91_08095 [ANF23130.1]
  A7C91_03615 (fragment) [ANF22363.1]
  A7C91_02220 [ANF22135.1]
  A7C91_03565 [ANF22355.1]
  A7C91_05160 [ANF22625.1]
  A7C91_00925 [ANF21920.1]
  A7C91_03575 [ANF22356.1]
GT66
  A7C91_10070 [ANF23463.1]
  A7C91_02950 (fragment) [ANF22253.1]
CBM96
  A7C91_09200 [ANF23325.1]